Isopentenyl diphosphate biosynthesis via mevalonate pathway in Lactobacillus hamsteri DSM 5661 = JCM 6256

Class: Isoprenoid biosynthesis. Proteins placed by automatic annotation (unreviewed entries).

Other members. Genes: FC39_GL001456 (A0A0R1Y719), FC39_GL001454 (A0A0R1Y7F9)
